MapMan bin: Chromatin organisation > DNA methylation > RNA-independent DNA methylation > chromatin remodeling factor (DDM1)
Species: Triticum turgidum
Database: MapMan bin assignment (PLAZA 5.0)
Identifier: 12.5.2.1
Parent bin: Chromatin organisation > DNA methylation > RNA-independent DNA methylation

Genes assigned to this bin (5):
TRITD4Bv1G016710, TRITD2Bv1G182630, TRITD4Av1G189730, TRITD4Av1G241850, TRITD7Av1G019990
